# Cell wall organisation > hemicellulose > xyloglucan > modification and degradation > xyloglucan endotransglucosylase/hydrolase

Organism: Vaccinium macrocarpon
Source: MapMan bin assignment (PLAZA 5.0)

Genes assigned to this bin (2):
- vmacro03259
- vmacro07302

Identifier: 21.2.1.2.6
Parent bin: Cell wall organisation > hemicellulose > xyloglucan > modification and degradation
